Clusters of the STRING functional association network
Organism: Streptomyces sclerotialus

Mixed, incl. Regulation of secretion, and Helix-turn-helix XRE-family like proteins: GCA_000720555_00539; GCA_000720555_00540; GCA_000720555_00541; GCA_000720555_01945; GCA_000720555_02256; GCA_000720555_02257; GCA_000720555_02258
Mixed, incl. Polysaccharide biosynthetic process, and CDP-diacylglycerol-glycerol-3-phosphate 3-phosphatidyltransferase activity: GCA_000720555_00913; GCA_000720555_01025; GCA_000720555_01026; GCA_000720555_02084; GCA_000720555_02604; GCA_000720555_02983; GCA_000720555_02984; GCA_000720555_02985; GCA_000720555_02986; GCA_000720555_02987; GCA_000720555_03047; GCA_000720555_03082; GCA_000720555_03083; GCA_000720555_04045; GCA_000720555_04046; GCA_000720555_04047; GCA_000720555_04175; GCA_000720555_04176; GCA_000720555_04349; GCA_000720555_04756; GCA_000720555_04757; GCA_000720555_04936; GCA_000720555_05035; GCA_000720555_05123; GCA_000720555_05138; GCA_000720555_05240; GCA_000720555_05241; GCA_000720555_05242; GCA_000720555_05243; GCA_000720555_05244; GCA_000720555_05347; GCA_000720555_05348; GCA_000720555_05349; GCA_000720555_05350; GCA_000720555_05351; GCA_000720555_05352; GCA_000720555_05353; GCA_000720555_05354; GCA_000720555_05546; GCA_000720555_07147; GCA_000720555_07148
Mixed, incl. Extracellular polysaccharide metabolic process, and Glycosyltransferase Family 4: GCA_000720555_00913; GCA_000720555_01025; GCA_000720555_01026; GCA_000720555_02084; GCA_000720555_02604; GCA_000720555_02983; GCA_000720555_02984; GCA_000720555_02985; GCA_000720555_02986; GCA_000720555_02987; GCA_000720555_03047; GCA_000720555_03082; GCA_000720555_03083; GCA_000720555_04045; GCA_000720555_04046; GCA_000720555_04047; GCA_000720555_04175; GCA_000720555_04176; GCA_000720555_04349; GCA_000720555_04756; GCA_000720555_04757; GCA_000720555_04936; GCA_000720555_05035; GCA_000720555_05123; GCA_000720555_05138; GCA_000720555_05240; GCA_000720555_05241; GCA_000720555_05242; GCA_000720555_05243; GCA_000720555_05244; GCA_000720555_05546; GCA_000720555_07147; GCA_000720555_07148
Mixed, incl. Extracellular polysaccharide metabolic process, and Glycosyltransferase Family 4: GCA_000720555_01025; GCA_000720555_01026; GCA_000720555_02084; GCA_000720555_02604; GCA_000720555_02983; GCA_000720555_02984; GCA_000720555_02985; GCA_000720555_02986; GCA_000720555_02987; GCA_000720555_03047; GCA_000720555_03082; GCA_000720555_03083; GCA_000720555_04045; GCA_000720555_04046; GCA_000720555_04047; GCA_000720555_04756; GCA_000720555_04757; GCA_000720555_04936; GCA_000720555_05123; GCA_000720555_05138; GCA_000720555_05240; GCA_000720555_05241; GCA_000720555_05242; GCA_000720555_05243; GCA_000720555_05244; GCA_000720555_05546
Mixed, incl. Cell aggregation, and CDP-diacylglycerol-glycerol-3-phosphate 3-phosphatidyltransferase activity: GCA_000720555_01025; GCA_000720555_01026; GCA_000720555_02084; GCA_000720555_02604; GCA_000720555_03047; GCA_000720555_03082; GCA_000720555_03083; GCA_000720555_04045; GCA_000720555_04046; GCA_000720555_04047; GCA_000720555_04756; GCA_000720555_04757; GCA_000720555_04936; GCA_000720555_05123; GCA_000720555_05138; GCA_000720555_05240; GCA_000720555_05241; GCA_000720555_05242; GCA_000720555_05243; GCA_000720555_05244; GCA_000720555_05546
Mixed, incl. Cell aggregation, and CDP-diacylglycerol-glycerol-3-phosphate 3-phosphatidyltransferase activity: GCA_000720555_01025; GCA_000720555_01026; GCA_000720555_02084; GCA_000720555_02604; GCA_000720555_03047; GCA_000720555_03082; GCA_000720555_03083; GCA_000720555_04936; GCA_000720555_05123; GCA_000720555_05138; GCA_000720555_05240; GCA_000720555_05241; GCA_000720555_05242; GCA_000720555_05243; GCA_000720555_05244; GCA_000720555_05546
Mixed, incl. CDP-diacylglycerol-glycerol-3-phosphate 3-phosphatidyltransferase activity, and Cell aggregation: GCA_000720555_02084; GCA_000720555_03047; GCA_000720555_05123; GCA_000720555_05138; GCA_000720555_05240; GCA_000720555_05241; GCA_000720555_05242; GCA_000720555_05243; GCA_000720555_05244; GCA_000720555_05546
CDP-diacylglycerol-glycerol-3-phosphate 3-phosphatidyltransferase activity, and MobA-like NTP transferase domain: GCA_000720555_05240; GCA_000720555_05241; GCA_000720555_05242; GCA_000720555_05243; GCA_000720555_05244
Stealth protein CR2, conserved region 2, and Methyltransferase domain: GCA_000720555_02983; GCA_000720555_02984; GCA_000720555_02985; GCA_000720555_02986; GCA_000720555_02987
Mixed, incl. Dimethylargininase activity, and Electron transporter, transferring electrons within the cyclic electron transport pathway of photosynthesis activity: GCA_000720555_00913; GCA_000720555_04175; GCA_000720555_04176; GCA_000720555_04349; GCA_000720555_05035; GCA_000720555_07147; GCA_000720555_07148
Mixed, incl. AAA-like domain, and ATP-binding cassette (ABC) transporter complex: GCA_000720555_05347; GCA_000720555_05348; GCA_000720555_05349; GCA_000720555_05350; GCA_000720555_05351
Mixed, incl. Protein folding, and Calcium ion binding: GCA_000720555_00261; GCA_000720555_00444; GCA_000720555_00615; GCA_000720555_00735; GCA_000720555_00896; GCA_000720555_00923; GCA_000720555_01152; GCA_000720555_01313; GCA_000720555_01464; GCA_000720555_01473; GCA_000720555_01587; GCA_000720555_01612; GCA_000720555_01852; GCA_000720555_02069; GCA_000720555_02187; GCA_000720555_02444; GCA_000720555_02534; GCA_000720555_02784; GCA_000720555_02787; GCA_000720555_03003; GCA_000720555_03205; GCA_000720555_03310; GCA_000720555_03326; GCA_000720555_03417; GCA_000720555_03511; GCA_000720555_03615; GCA_000720555_03649; GCA_000720555_03650; GCA_000720555_03848; GCA_000720555_03849; GCA_000720555_03850; GCA_000720555_04630; GCA_000720555_04687; GCA_000720555_04867; GCA_000720555_04904; GCA_000720555_05106; GCA_000720555_05188; GCA_000720555_05230; GCA_000720555_05325; GCA_000720555_05522; GCA_000720555_05562; GCA_000720555_05566; GCA_000720555_05802; GCA_000720555_05808; GCA_000720555_05958; GCA_000720555_06187; GCA_000720555_06198; GCA_000720555_06212; GCA_000720555_06343; GCA_000720555_06433; GCA_000720555_06712; GCA_000720555_06773; GCA_000720555_06912
Mostly uncharacterized, incl. Capsule organization, and Sigma factor activity: GCA_000720555_00508; GCA_000720555_00679; GCA_000720555_00704; GCA_000720555_00716; GCA_000720555_00717; GCA_000720555_00718; GCA_000720555_00822; GCA_000720555_01086; GCA_000720555_01133; GCA_000720555_01258; GCA_000720555_01259; GCA_000720555_01653; GCA_000720555_01654; GCA_000720555_01655; GCA_000720555_01993; GCA_000720555_01994; GCA_000720555_02736; GCA_000720555_02828; GCA_000720555_03568; GCA_000720555_03569; GCA_000720555_03620; GCA_000720555_03973; GCA_000720555_04379; GCA_000720555_04380; GCA_000720555_04382; GCA_000720555_04574; GCA_000720555_04829; GCA_000720555_04849; GCA_000720555_04862; GCA_000720555_04899; GCA_000720555_04900; GCA_000720555_05159; GCA_000720555_05304; GCA_000720555_05305; GCA_000720555_05306; GCA_000720555_05307; GCA_000720555_05308; GCA_000720555_05309; GCA_000720555_05310; GCA_000720555_05311; GCA_000720555_05312; GCA_000720555_05313; GCA_000720555_05314; GCA_000720555_05723; GCA_000720555_05724; GCA_000720555_06024; GCA_000720555_06209; GCA_000720555_06283; GCA_000720555_06360; GCA_000720555_06361; GCA_000720555_06362; GCA_000720555_06363; GCA_000720555_07032; GCA_000720555_07033; GCA_000720555_07035; GCA_000720555_07087; GCA_000720555_07178; GCA_000720555_07214; GCA_000720555_07215
Mostly uncharacterized, incl. Capsule organization, and Porphyrin and chlorophyll metabolism: GCA_000720555_00508; GCA_000720555_00679; GCA_000720555_00704; GCA_000720555_00822; GCA_000720555_01086; GCA_000720555_01133; GCA_000720555_01258; GCA_000720555_01259; GCA_000720555_01653; GCA_000720555_01654; GCA_000720555_01655; GCA_000720555_01993; GCA_000720555_01994; GCA_000720555_02736; GCA_000720555_02828; GCA_000720555_03620; GCA_000720555_03973; GCA_000720555_04574; GCA_000720555_04829; GCA_000720555_04862; GCA_000720555_04899; GCA_000720555_04900; GCA_000720555_05159; GCA_000720555_05304; GCA_000720555_05305; GCA_000720555_05306; GCA_000720555_05307; GCA_000720555_05308; GCA_000720555_05309; GCA_000720555_05310; GCA_000720555_05311; GCA_000720555_05312; GCA_000720555_05313; GCA_000720555_05314; GCA_000720555_05723; GCA_000720555_05724; GCA_000720555_06024; GCA_000720555_06209; GCA_000720555_06283; GCA_000720555_06360; GCA_000720555_06361; GCA_000720555_06362; GCA_000720555_06363; GCA_000720555_07032; GCA_000720555_07033; GCA_000720555_07035; GCA_000720555_07087; GCA_000720555_07178; GCA_000720555_07214; GCA_000720555_07215
Mostly uncharacterized, incl. Capsule organization, and Furfural degradation: GCA_000720555_00508; GCA_000720555_00679; GCA_000720555_00704; GCA_000720555_00822; GCA_000720555_01086; GCA_000720555_01133; GCA_000720555_01258; GCA_000720555_01259; GCA_000720555_01653; GCA_000720555_01654; GCA_000720555_01655; GCA_000720555_01993; GCA_000720555_01994; GCA_000720555_02736; GCA_000720555_02828; GCA_000720555_03620; GCA_000720555_03973; GCA_000720555_04574; GCA_000720555_04829; GCA_000720555_04862; GCA_000720555_04899; GCA_000720555_04900; GCA_000720555_05159; GCA_000720555_05723; GCA_000720555_05724; GCA_000720555_06024; GCA_000720555_06209; GCA_000720555_06283; GCA_000720555_06360; GCA_000720555_06361; GCA_000720555_06362; GCA_000720555_06363; GCA_000720555_07032; GCA_000720555_07033; GCA_000720555_07035; GCA_000720555_07087; GCA_000720555_07178; GCA_000720555_07214; GCA_000720555_07215
Mostly uncharacterized, incl. Capsule organization, and Furfural degradation: GCA_000720555_00508; GCA_000720555_00679; GCA_000720555_00704; GCA_000720555_00822; GCA_000720555_01086; GCA_000720555_01133; GCA_000720555_01258; GCA_000720555_01259; GCA_000720555_01653; GCA_000720555_01654; GCA_000720555_01655; GCA_000720555_01993; GCA_000720555_01994; GCA_000720555_02828; GCA_000720555_03620; GCA_000720555_03973; GCA_000720555_04574; GCA_000720555_04862; GCA_000720555_04899; GCA_000720555_04900; GCA_000720555_05159; GCA_000720555_06024; GCA_000720555_06209; GCA_000720555_07087
Mixed, incl. Capsule organization, and Protein of unknown function (DUF2510): GCA_000720555_00508; GCA_000720555_00704; GCA_000720555_00822; GCA_000720555_01086; GCA_000720555_01258; GCA_000720555_01259; GCA_000720555_02828; GCA_000720555_03620; GCA_000720555_04899; GCA_000720555_04900; GCA_000720555_05159; GCA_000720555_06024; GCA_000720555_06209; GCA_000720555_07087
Mixed, incl. Capsule organization, and Magnesium chelatase activity: GCA_000720555_00704; GCA_000720555_01086; GCA_000720555_06024; GCA_000720555_06209; GCA_000720555_07087
Mixed, incl. NAD+ nucleosidase activity, and NB-ARC domain: GCA_000720555_00261; GCA_000720555_00444; GCA_000720555_00615; GCA_000720555_00735; GCA_000720555_00896; GCA_000720555_01152; GCA_000720555_01313; GCA_000720555_01473; GCA_000720555_01587; GCA_000720555_02444; GCA_000720555_02534; GCA_000720555_02784; GCA_000720555_02787; GCA_000720555_03310; GCA_000720555_03326; GCA_000720555_04630; GCA_000720555_04687; GCA_000720555_04867; GCA_000720555_04904; GCA_000720555_05106; GCA_000720555_05188; GCA_000720555_05230; GCA_000720555_05562; GCA_000720555_05808; GCA_000720555_05958; GCA_000720555_06187; GCA_000720555_06198; GCA_000720555_06212; GCA_000720555_06343; GCA_000720555_06433; GCA_000720555_06712; GCA_000720555_06912
Mixed, incl. Protein of unknown function (DUF2510), and L,D-transpeptidase catalytic domain: GCA_000720555_00508; GCA_000720555_01258; GCA_000720555_01259; GCA_000720555_02828; GCA_000720555_03620
Mixed, incl. NAD+ nucleosidase activity, and NB-ARC domain: GCA_000720555_00261; GCA_000720555_00444; GCA_000720555_00615; GCA_000720555_00735; GCA_000720555_00896; GCA_000720555_01152; GCA_000720555_01313; GCA_000720555_02444; GCA_000720555_02534; GCA_000720555_02787; GCA_000720555_03310; GCA_000720555_03326; GCA_000720555_04630; GCA_000720555_04687; GCA_000720555_04867; GCA_000720555_04904; GCA_000720555_05106; GCA_000720555_05230; GCA_000720555_05562; GCA_000720555_05958; GCA_000720555_06198; GCA_000720555_06212; GCA_000720555_06343; GCA_000720555_06433; GCA_000720555_06712
Mixed, incl. Lipoprotein metabolic process, and SnoaL-like domain: GCA_000720555_01993; GCA_000720555_01994; GCA_000720555_03973; GCA_000720555_04574; GCA_000720555_04862
Mixed, incl. NAD+ nucleosidase activity, and NB-ARC domain: GCA_000720555_00261; GCA_000720555_00444; GCA_000720555_00615; GCA_000720555_00735; GCA_000720555_01152; GCA_000720555_02444; GCA_000720555_02534; GCA_000720555_02787; GCA_000720555_03310; GCA_000720555_03326; GCA_000720555_04687; GCA_000720555_04904; GCA_000720555_05106; GCA_000720555_05230; GCA_000720555_05562; GCA_000720555_05958; GCA_000720555_06198; GCA_000720555_06212; GCA_000720555_06343
Mostly uncharacterized, incl. Evasion of host immune response, and DNA topoisomerase type I (single strand cut, ATP-independent) activity: GCA_000720555_04829; GCA_000720555_05723; GCA_000720555_05724; GCA_000720555_06360; GCA_000720555_06361; GCA_000720555_06362; GCA_000720555_06363; GCA_000720555_07032; GCA_000720555_07033; GCA_000720555_07035; GCA_000720555_07214; GCA_000720555_07215
